Root gravitropism

Organism: Camelina sativa
Source: Plant Reactome R-CST-9928372; GO: gravitropism (GO:0009630)

Inferred computationally, by protein orthology, from the curated rice pathway; names of forms and residue numbers follow that pathway's proteins.

Parent pathway: Gravitropism under normal or artificial gravity environments
Contains the pathways:
- Starch biosynthesis
- Gravity sensing and statolith sedimentation
- Polar auxin transport
- Root angle formation: elongation and curvature response

Participating genes (sub-pathways included) (158): Csa01g001320, Csa01g013550, Csa01g023510, Csa02g026920, Csa02g044730, Csa02g061520, Csa03g004400, Csa03g023050, Csa03g036970, Csa04g037670, Csa04g043840, Csa04g049890, Csa04g057300, Csa05g009740, Csa05g017660, Csa05g038540, Csa06g044110, Csa07g037690, Csa07g065570, Csa08g007180, Csa08g018860, Csa08g052870, Csa09g072020, Csa09g072130, Csa09g098880, Csa11g030310, Csa11g083410, Csa11g090640, Csa13g017930, Csa13g027890, Csa13g047020, Csa14g004380, Csa14g011020, Csa14g014520, Csa14g024570, Csa14g030460, Csa14g035230, Csa15g011050, Csa15g014520, Csa15g016340, Csa15g076840, Csa16g016990, Csa16g032310, Csa17g012580, Csa17g013090, Csa17g025020, Csa17g030300, Csa17g054310, Csa18g026090, Csa19g013100, Csa19g057880, Csa20g021580, EXPA17, LOC104699796, LOC104700333, LOC104700720, LOC104701718, LOC104701823, LOC104702704, LOC104703778, LOC104705794, LOC104705942, LOC104706243, LOC104706631, LOC104706736, LOC104707219, LOC104707287, LOC104708398, LOC104708683, LOC104708758, LOC104712411, LOC104712730, LOC104713610, LOC104714510, LOC104716200, LOC104717873, LOC104718505, LOC104719758, LOC104720835, LOC104722587, LOC104725314, LOC104725874, LOC104726003, LOC104728648, LOC104729229, LOC104731050, LOC104734388, LOC104734447, LOC104735536, LOC104735685, LOC104735984, LOC104736448, LOC104736461, LOC104737619, LOC104738697, LOC104739478, LOC104739498, LOC104739804, LOC104741860, LOC104741958, LOC104742240, LOC104743112, LOC104744241, LOC104744244, LOC104744971, LOC104746448, LOC104747469, LOC104750921, LOC104751003, LOC104751815, LOC104752836, LOC104753071, LOC104754201, LOC104754395, LOC104754453, LOC104755071, LOC104755091, LOC104755412, LOC104755424, LOC104757097, LOC104758023, LOC104759667, LOC104760811, LOC104761184, LOC104761373, LOC104761782, LOC104763840, LOC104763843, LOC104764503, LOC104764814, LOC104765013, LOC104765922, LOC104767095, LOC104767353, LOC104768098, LOC104768547, LOC104768627, LOC104769759, LOC104769937, LOC104770279, LOC104770334, LOC104770449, LOC104770686, LOC104770818, LOC104770834, LOC104770878, LOC104772148, LOC104776445, LOC104776818, LOC104777381, LOC104777660, LOC104781023, LOC104785431, LOC104791431, LOC104792031, LOC104792033, LOC104792417, LOC104792993
Oryza sativa Japonica Group genes: CPK13, CPK5, RBOHE, RBOHF